RNA processing > pre-mRNA splicing > U2-type-intron-specific major spliceosome > U4/U6 U5 small nuclear ribonucleoprotein particle (snRNP) > protein factor (SNU23)
Ananas comosus, MapMan bin assignment (PLAZA 5.0)

Identifier: 16.2.1.5.2
Parent bin: RNA processing > pre-mRNA splicing > U2-type-intron-specific major spliceosome > U4/U6 U5 small nuclear ribonucleoprotein particle (snRNP)

Genes assigned to this bin (1):
- LOC109719384 (zinc finger matrin-type protein 2)
